S-adenosylmethioninamine biosynthesis in Inmirania thermothiophila

Class: Amine and polyamine biosynthesis. Proteins placed by automatic annotation (unreviewed entries).

Sub-pathway: S-adenosylmethioninamine from S-adenosyl-L-methionine
Step 1 of 1: adenosylmethionine decarboxylase (EC 4.1.1.50). Genes: speD (EDC57_2245, A0A3N1XSF6)
  S-adenosyl-L-methionine + H(+) = S-adenosyl 3-(methylsulfanyl)propylamine + CO2 [RHEA:15981]
